EMBL GEMs Kitasatospora setae KM 6054: Nucleotide Salvage Pathway
Organism: Kitasatospora setae KM 6054
105 reactions and 65 genes.
The model file names no subsystems; reactions are grouped by the subsystem or pathway that their identifiers have in BiGG, VMH, KEGG or MetaCyc, so a group may be only a fragment of its pathway.

1. 2',3'-cyclic-nucleotide phosphodiesterase (UMP) (periplasm) (23PDE2pp), EC 3.1.4.16
   2',3'-Cyclic UMP + H2O -> 3'-UMP + H+  (periplasm)
   Genes: WP_014135178.1

2. 3'-nucleotidase (UMP) (periplasm) (3NTD2pp), EC 3.1.3.6
   3'-UMP + H2O -> Phosphate + Uridine  (periplasm)
   Genes: WP_014135178.1

3. 2',3'-cyclic-nucleotide phosphodiesterase (CMP) (periplasm) (23PDE4pp), EC 3.1.4.16
   2',3'-Cyclic CMP + H2O -> 3'-cmp + H+  (periplasm)
   Genes: WP_014135178.1

4. 3'-nucleotidase (CMP) (periplasm) (3NTD4pp), EC 3.1.3.6
   3'-cmp + H2O -> Cytidine + Phosphate  (periplasm)
   Genes: WP_014135178.1

5. 2',3'-cyclic-nucleotide phosphodiesterase (AMP) (periplasm) (23PDE7pp), EC 3.1.4.16
   2',3'-Cyclic AMP + H2O -> 3'-AMP + H+  (periplasm)
   Genes: WP_014135178.1

6. 3'-nucleotidase (AMP) (periplasm) (3NTD7pp), EC 3.1.3.6
   3'-AMP + H2O -> Adenosine + Phosphate  (periplasm)
   Genes: WP_014135178.1

7. 2',3'-cyclic-nucleotide phosphodiesterase (GMP) (periplasm) (23PDE9pp), EC 3.1.4.16
   2',3'-Cyclic GMP + H2O -> 3'-GMP + H+  (periplasm)
   Genes: WP_014135178.1

8. 3'-nucleotidase (GMP) (periplasm) (3NTD9pp), EC 3.1.3.6
   3'-GMP + H2O -> Guanosine + Phosphate  (periplasm)
   Genes: WP_014135178.1

9. Adenylate kinase (ADK1), EC 2.7.4.3
   AMP + ATP <-> 2 ADP  (cytosol)
   Genes: WP_014136261.1

10. Adentylate kinase (GTP) (ADK3), EC 2.7.4.4
   AMP + GTP <-> ADP + GDP  (cytosol)
   Genes: WP_014136261.1

11. Ap4A synthetase (AP4AS), EC 2.7.7
   2 ATP + H+ -> P1,P4-Bis(5'-adenosyl) tetraphosphate + Diphosphate  (cytosol)
   Genes: WP_014136521.1

12. Ap4A hydrolase (AP4AH), EC 3.6.1.41
   P1,P4-Bis(5'-adenosyl) tetraphosphate + H2O -> 2 ADP + 2 H+  (cytosol)
   Genes: WP_014135775.1

13. ATP amine hydrolysis (spontaneous) (ATPHs), EC 3.5.4.18
   ATP + H+ + H2O -> ITP + Ammonium  (cytosol)
   Genes: none (spontaneous)

14. Adentylate kinase (ITP) (ADK4)
   AMP + ITP <-> ADP + IDP  (cytosol)
   Genes: WP_014136261.1

15. Nucleoside-triphosphatase (ITP) (NTP10), EC 3.6.1.5
   H2O + ITP -> H+ + IDP + Phosphate  (cytosol)
   Genes: WP_014135132.1 or WP_014137992.1

16. Nucleoside triphosphate pyrophosphorylase (itp) (NTPP9), EC 3.6.1.8
   H2O + ITP -> H+ + IMP + Diphosphate  (cytosol)
   Genes: WP_014135939.1 or WP_014137751.1

17. Cytosine deaminase (CSND), EC 3.5.4.1
   Cytosine + H+ + H2O -> Ammonium + Uracil  (cytosol)
   Genes: WP_014136740.1 or WP_014136742.1 or WP_014136833.1 or WP_014139222.1

18. Uracil phosphoribosyltransferase (UPPRT), EC 2.4.2.9
   5-Phospho-alpha-D-ribose 1-diphosphate + Uracil -> Diphosphate + UMP  (cytosol)
   Genes: WP_014134540.1 or WP_014136830.1

19. 5'-nucleotidase (UMP) (NTD2), EC 3.1.3.5
   H2O + UMP -> Phosphate + Uridine  (cytosol)
   Genes: WP_014135178.1 or WP_014135814.1 or WP_014139424.1

20. Uridine kinase  ATPUridine (URIK1), EC 2.7.1.48
   ATP + Uridine -> ADP + H+ + UMP  (cytosol)
   Genes: WP_014135052.1 or WP_014135798.1

21. UMP kinase (UMPK), EC 2.7.4.4
   ATP + UMP <-> ADP + UDP  (cytosol)
   Genes: WP_014138332.1 or WP_014138827.1

22. Uridine kinase (GTP:Uridine) (URIK2), EC 2.7.1.48
   GTP + Uridine -> GDP + H+ + UMP  (cytosol)
   Genes: WP_014135052.1 or WP_014135798.1

23. Cytidylate kinase (CMP) (CYTK1), EC 2.7.4.25
   ATP + CMP <-> ADP + CDP  (cytosol)
   Genes: WP_014138827.1

24. Nucleoside-diphosphate kinase (ATP:CDP) (NDPK3), EC 2.7.4.6
   ATP + CDP <-> ADP + CTP  (cytosol)
   Genes: WP_014135743.1 or WP_014137290.1

25. Nucleoside-triphosphatase (CTP) (NTP5), EC 3.6.1.5
   CTP + H2O -> CDP + H+ + Phosphate  (cytosol)
   Genes: WP_014135132.1 or WP_014137992.1

26. Ribonucleoside-diphosphate reductase (CDP) (RNDR3), EC 1.17.4.1
   CDP + Reduced thioredoxin -> DCDP + H2O + Oxidized thioredoxin  (cytosol)
   Genes: WP_014134985.1 or WP_014137010.1 or WP_014138459.1 or (WP_014138004.1 and WP_014138005.1)

27. Cytidylate kinase (dCMP) (CYTK2), EC 2.7.4.25
   ATP + DCMP <-> ADP + DCDP  (cytosol)
   Genes: WP_014138827.1

28. Nucleoside-diphosphate kinase (ATP:dCDP) (NDPK7), EC 2.7.4.6
   ATP + DCDP <-> ADP + DCTP  (cytosol)
   Genes: WP_014135743.1 or WP_014137290.1

29. DCTP deaminase (DCTPD), EC 3.5.4.13
   DCTP + H+ + H2O -> DUTP + Ammonium  (cytosol)
   Genes: WP_014136910.1

30. DUTP diphosphatase (DUTPDP), EC 3.6.1.23
   DUTP + H2O -> DUMP + H+ + Diphosphate  (cytosol)
   Genes: WP_014138511.1

31. 5'-nucleotidase (dUMP) (NTD1), EC 3.1.3.89
   DUMP + H2O -> Deoxyuridine + Phosphate  (cytosol)
   Genes: WP_014135178.1 or WP_014135814.1 or WP_014139424.1

32. Deoxyuridine kinase (ATP:Deoxyuridine) (DURIK1), EC 2.7.1.21
   ATP + Deoxyuridine -> ADP + DUMP + H+  (cytosol)
   Genes: WP_014138496.1 or WP_081539379.1

33. Thymidylate synthase (TMDS), EC 2.1.1.45
   DUMP + 5,10-Methylenetetrahydrofolate -> 7,8-Dihydrofolate + DTMP  (cytosol)
   Genes: WP_014134725.1 or WP_014136352.1 or WP_014138405.1

34. DTMP kinase (DTMPK), EC 2.7.4.9
   ATP + DTMP <-> ADP + DTDP  (cytosol)
   Genes: WP_014136689.1

35. Nucleoside-diphosphate kinase (ATP:dTDP) (NDPK4), EC 2.7.4.6
   ATP + DTDP <-> ADP + DTTP  (cytosol)
   Genes: WP_014135743.1 or WP_014137290.1

36. Nucleoside triphosphate pyrophosphorylase (dttp) (NTPP7), EC 3.6.1.19
   DTTP + H2O -> DTMP + H+ + Diphosphate  (cytosol)
   Genes: WP_014137751.1

37. 5'-nucleotidase (dTMP) (NTD5), EC 3.1.3.89
   DTMP + H2O -> Phosphate + Thymidine  (cytosol)
   Genes: WP_014135178.1 or WP_014135814.1 or WP_014139424.1

38. Thymidine kinase (ATP:thymidine) (TMDK1), EC 2.7.1.21
   ATP + Thymidine -> ADP + DTMP + H+  (cytosol)
   Genes: WP_014138496.1 or WP_081539379.1

39. Thymidine phosphorylase (TMDPP), EC 2.4.2.4
   Phosphate + Thymidine <-> 2-Deoxy-D-ribose 1-phosphate + Thymine  (cytosol)
   Genes: WP_014136150.1

40. Purine-nucleoside phosphorylase (Deoxyadenosine) (PUNP2), EC 2.4.2.1
   Deoxyadenosine + Phosphate <-> 2-Deoxy-D-ribose 1-phosphate + Adenine  (cytosol)
   Genes: WP_014136115.1

41. Purine-nucleoside phosphorylase (Deoxyguanosine) (PUNP4), EC 2.4.2.4
   Deoxyguanosine + Phosphate <-> 2-Deoxy-D-ribose 1-phosphate + Guanine  (cytosol)
   Genes: WP_014136115.1

42. Purine-nucleoside phosphorylase (Deoxyinosine) (PUNP6), EC 2.4.2.4
   Deoxyinosine + Phosphate <-> 2-Deoxy-D-ribose 1-phosphate + Hypoxanthine  (cytosol)
   Genes: WP_014136115.1

43. Hypoxanthine dehydrogenase (HXAND), EC 1.17.1.4
   H2O + Hypoxanthine + NAD+ -> H+ + NADH + Xanthine  (cytosol)
   Genes: WP_014139444.1 or WP_014139446.1

44. Purine-nucleoside phosphorylase (Xanthosine) (PUNP7), EC 2.4.2.1
   Phosphate + Xanthosine <-> Alpha-D-Ribose 1-phosphate + Xanthine  (cytosol)
   Genes: WP_014136115.1

45. Purine-nucleoside phosphorylase (Adenosine) (PUNP1), EC 2.4.2.1
   Adenosine + Phosphate <-> Adenine + Alpha-D-Ribose 1-phosphate  (cytosol)
   Genes: WP_014136115.1

46. Adenine deaminase (ADD), EC 3.5.4.2
   Adenine + H+ + H2O -> Hypoxanthine + Ammonium  (cytosol)
   Genes: WP_014139546.1

47. Hypoxanthine phosphoribosyltransferase (Hypoxanthine) (HXPRT), EC 2.4.2.8
   Hypoxanthine + 5-Phospho-alpha-D-ribose 1-diphosphate -> IMP + Diphosphate  (cytosol)
   Genes: WP_033217699.1

48. Purine-nucleoside phosphorylase (Inosine) (PUNP5), EC 2.4.2.15
   Inosine + Phosphate <-> Hypoxanthine + Alpha-D-Ribose 1-phosphate  (cytosol)
   Genes: WP_014136115.1

49. Purine-nucleoside phosphorylase (Guanosine) (PUNP3), EC 2.4.2.15
   Guanosine + Phosphate <-> Guanine + Alpha-D-Ribose 1-phosphate  (cytosol)
   Genes: WP_014136115.1

50. Guanine deaminase (GUAD), EC 3.5.4.3
   Guanine + H+ + H2O -> Ammonium + Xanthine  (cytosol)
   Genes: WP_014135888.1

51. Xanthine dehydrogenase (XAND), EC 1.17.1.4
   H2O + NAD+ + Xanthine -> H+ + NADH + Urate  (cytosol)
   Genes: WP_014139444.1 or WP_014139446.1 or WP_014140446.1

52. Guanine phosphoribosyltransferase (GUAPRT), EC 2.4.2.8
   Guanine + 5-Phospho-alpha-D-ribose 1-diphosphate -> GMP + Diphosphate  (cytosol)
   Genes: WP_014134585.1

53. Guanylate kinase (GMP:ATP) (GK1), EC 2.7.4.8
   ATP + GMP <-> ADP + GDP  (cytosol)
   Genes: WP_014134532.1

54. 5'-nucleotidase (GMP) (NTD9), EC 3.1.3.5
   GMP + H2O -> Guanosine + Phosphate  (cytosol)
   Genes: WP_014135178.1

55. Adenine phosphoribosyltransferase (ADPT), EC 2.4.2.8
   Adenine + 5-Phospho-alpha-D-ribose 1-diphosphate -> AMP + Diphosphate  (cytosol)
   Genes: WP_014134585.1

56. Nucleoside-diphosphate kinase (ATP:dUDP) (NDPK6), EC 2.7.4.6
   ATP + DUDP <-> ADP + DUTP  (cytosol)
   Genes: WP_014135743.1 or WP_014137290.1

57. Nucleoside triphosphate pyrophosphorylase (dctp) (NTPP3), EC 3.6.1.65
   DCTP + H2O -> DCMP + H+ + Diphosphate  (cytosol)
   Genes: WP_014136647.1 or WP_014137292.1 or WP_014137751.1 or WP_014138294.1

58. 5'-nucleotidase (dCMP) (NTD3), EC 3.1.3.89
   DCMP + H2O -> Deoxycytidine + Phosphate  (cytosol)
   Genes: WP_014135178.1

59. Deoxycytidine deaminase (DCYTD), EC 3.5.4.5
   Deoxycytidine + H+ + H2O -> Deoxyuridine + Ammonium  (cytosol)

60. Nucleoside triphosphate pyrophosphorylase (ctp) (NTPP4), EC 3.6.1.8
   CTP + H2O -> CMP + H+ + Diphosphate  (cytosol)
   Genes: WP_014136647.1 or WP_014137292.1 or WP_014137751.1 or WP_014138294.1

61. Diguanylate cyclase (DGUNC)
   2 GTP -> 2 Diphosphate + Cyclic diguanosine monophosphate  (cytosol)
   Genes: WP_014135909.1 or WP_014136099.1 or WP_014137479.1 or WP_014137664.1 or WP_014139521.1 or WP_051055374.1

62. GTP diphosphohydrolase (GTPH1), EC 3.6.1.5
   GTP + 2 H2O -> GMP + 2 H+ + 2 Phosphate  (cytosol)
   Genes: WP_014134584.1

63. GTP amine hydrolysis (spontaneous) (GTPHs)
   GTP + H+ + H2O -> Ammonium + XTP  (cytosol)
   Genes: none (spontaneous)

64. Nucleoside triphosphate pyrophosphorylase (xtp) (NTPP11), EC 3.6.1.66
   H2O + XTP -> H+ + Diphosphate + Xanthosine 5'-phosphate  (cytosol)
   Genes: WP_014135939.1

65. 5'-nucleotidase (XMP) (NTD10), EC 3.1.3.5
   H2O + Xanthosine 5'-phosphate -> Phosphate + Xanthosine  (cytosol)
   Genes: WP_014135178.1

66. Linear diguanylate phosphodiesterase (LDGUNPD)
   H2O + 5-Phosphoguanylyl(3->5)guanosine -> 2 GMP + H+  (cytosol)

67. Nucleoside-diphosphate kinase (ATP:GDP) (NDPK1), EC 2.7.4.6
   ATP + GDP <-> ADP + GTP  (cytosol)
   Genes: WP_014135743.1 or WP_014137290.1

68. Nucleoside-diphosphate kinase (ATP:UDP) (NDPK2), EC 2.7.4.6
   ATP + UDP <-> ADP + UTP  (cytosol)
   Genes: WP_014135743.1 or WP_014137290.1

69. Nucleoside triphosphate pyrophosphorylase (utp) (NTPP8), EC 3.6.1.8
   H2O + UTP -> H+ + Diphosphate + UMP  (cytosol)
   Genes: WP_014137751.1

70. Nicotinate-nucleotide adenylyltransferase (NNATr), EC 2.7.7.18
   ATP + H+ + Nicotinate D-ribonucleotide <-> Deamino-NAD+ + Diphosphate  (cytosol)
   Genes: WP_014135722.1

71. 5'-nucleotidase (XMP) (NTD10pp), EC 3.1.3.5
   H2O + Xanthosine 5'-phosphate -> Phosphate + Xanthosine  (periplasm)
   Genes: WP_014137440.1

72. 5'-nucleotidase (IMP) (NTD11pp), EC 3.1.3.5
   H2O + IMP -> Inosine + Phosphate  (periplasm)
   Genes: WP_014137440.1

73. 5'-nucleotidase (UMP) (NTD2pp), EC 3.1.3.5
   H2O + UMP -> Phosphate + Uridine  (periplasm)
   Genes: WP_014137440.1

74. 5'-nucleotidase (dCMP) (NTD3pp), EC 3.1.3.89
   DCMP + H2O -> Deoxycytidine + Phosphate  (periplasm)
   Genes: WP_014137440.1

75. 5'-nucleotidase (CMP) (NTD4), EC 3.1.3.91
   CMP + H2O -> Cytidine + Phosphate  (cytosol)
   Genes: WP_014135178.1

76. Cytidine deaminase (CYTD), EC 3.5.4.5
   Cytidine + H+ + H2O -> Ammonium + Uridine  (cytosol)
   Genes: WP_014136151.1

77. ATP:cytidine 5'-phosphotransferase (CYTDK1), EC 2.7.1.48
   ATP + Cytidine -> ADP + CMP + H+  (cytosol)
   Genes: WP_014135798.1

78. Cytidine kinase (GTP) (CYTDK2), EC 2.7.1.48
   Cytidine + GTP -> CMP + GDP + H+  (cytosol)
   Genes: WP_014135052.1 or WP_014135798.1

79. 5'-nucleotidase (CMP) (NTD4pp), EC 3.1.3.91
   CMP + H2O -> Cytidine + Phosphate  (periplasm)
   Genes: WP_014137440.1

80. 5'-nucleotidase (dTMP) (NTD5pp), EC 3.1.3.89
   DTMP + H2O -> Phosphate + Thymidine  (periplasm)
   Genes: WP_014137440.1

81. 5'-nucleotidase (dAMP) (NTD6pp), EC 3.1.3.89
   DAMP + H2O -> Deoxyadenosine + Phosphate  (periplasm)
   Genes: WP_014137440.1

82. 5'-nucleotidase (AMP) (NTD7), EC 3.1.3.5
   AMP + H2O -> Adenosine + Phosphate  (cytosol)
   Genes: WP_014135178.1

83. Adenosine deaminase (ADA), EC 3.5.4.4
   Adenosine + H+ + H2O -> Inosine + Ammonium  (cytosol)
   Genes: WP_014136145.1 or WP_081539400.1

84. Adenosine kinase (ADNK1), EC 2.7.1.74
   Adenosine + ATP -> ADP + AMP + H+  (cytosol)
   Genes: WP_014135338.1 or WP_014136261.1

85. 5'-nucleotidase (AMP) (NTD7pp), EC 3.1.3.5
   AMP + H2O -> Adenosine + Phosphate  (periplasm)
   Genes: WP_014137440.1

86. 5'-nucleotidase (dGMP) (NTD8pp), EC 3.1.3.89
   DGMP + H2O -> Deoxyguanosine + Phosphate  (periplasm)
   Genes: WP_014137440.1

87. 5'-nucleotidase (GMP) (NTD9pp), EC 3.1.3.5
   GMP + H2O -> Guanosine + Phosphate  (periplasm)
   Genes: WP_014137440.1

88. Nucleoside-triphosphatase (GTP) (NTP3), EC 3.6.5.6
   GTP + H2O -> GDP + H+ + Phosphate  (cytosol)
   Genes: WP_014135132.1 or WP_014137992.1

89. Nucleoside triphosphate pyrophosphorylase (gtp) (NTPP2), EC 3.6.1.8
   GTP + H2O -> GMP + H+ + Diphosphate  (cytosol)
   Genes: WP_014133319.1 or WP_014137751.1 or WP_014138294.1

90. Nucleoside triphosphate pyrophosphorylase (atp) (NTPP6), EC 3.6.1.8
   ATP + H2O -> AMP + H+ + Diphosphate  (cytosol)
   Genes: WP_014137751.1

91. Nucleoside triphosphate tripolyhydrolase (NTPTP2)
   GTP + H2O -> Guanosine + Inorganic triphosphate  (cytosol)
   Genes: WP_014135644.1

92. Ribonucleoside-diphosphate reductase (ADP) (RNDR1), EC 1.17.4.1
   ADP + Reduced thioredoxin -> DADP + H2O + Oxidized thioredoxin  (cytosol)
   Genes: WP_014134985.1 or WP_014137010.1 or WP_014138459.1 or (WP_014138004.1 and WP_014138005.1)

93. Deoxyadenylate kinase (DADK), EC 2.7.4.3
   ATP + DAMP <-> ADP + DADP  (cytosol)
   Genes: WP_014136261.1 or WP_014137003.1

94. Nucleoside-diphosphate kinase (ATP:dADP) (NDPK8), EC 2.7.4.6
   ATP + DADP <-> ADP + DATP  (cytosol)
   Genes: WP_014135743.1 or WP_014137290.1

95. Nucleoside triphosphate pyrophosphorylase (datp) (NTPP5), EC 3.6.1.19
   DATP + H2O -> DAMP + H+ + Diphosphate  (cytosol)
   Genes: WP_014137751.1 or WP_014139127.1

96. 5'-nucleotidase (dAMP) (NTD6), EC 3.1.3.89
   DAMP + H2O -> Deoxyadenosine + Phosphate  (cytosol)
   Genes: WP_014135178.1

97. Deoxyadenosine deaminase (DADA), EC 3.5.4.4
   Deoxyadenosine + H+ + H2O -> Deoxyinosine + Ammonium  (cytosol)
   Genes: WP_081539400.1

98. Ribonucleoside-diphosphate reductase (GDP) (RNDR2), EC 1.17.4.1
   GDP + Reduced thioredoxin -> DGDP + H2O + Oxidized thioredoxin  (cytosol)
   Genes: WP_014134985.1 or WP_014137010.1 or WP_014138459.1 or (WP_014138004.1 and WP_014138005.1)

99. Deoxyguanylate kinase (dGMP:ATP) (DGK1), EC 2.7.4.8
   ATP + DGMP <-> ADP + DGDP  (cytosol)
   Genes: WP_014134532.1

100. Nucleoside-diphosphate kinase (ATP:dGDP) (NDPK5), EC 2.7.4.6
   ATP + DGDP <-> ADP + DGTP  (cytosol)
   Genes: WP_014135743.1 or WP_014137290.1

101. Nucleoside triphosphate pyrophosphorylase (dgtp) (NTPP1), EC 3.6.1.19
   DGTP + H2O -> DGMP + H+ + Diphosphate  (cytosol)
   Genes: WP_014133319.1 or WP_014137751.1 or WP_014138294.1

102. 5'-nucleotidase (dGMP) (NTD8), EC 3.1.3.89
   DGMP + H2O -> Deoxyguanosine + Phosphate  (cytosol)
   Genes: WP_014135178.1

103. Nucleoside triphosphate tripolyhydrolase (NTPTP1), EC 3.1.5.1
   DGTP + H2O -> Deoxyguanosine + Inorganic triphosphate  (cytosol)
   Genes: WP_014135644.1

104. Ribonucleoside-diphosphate reductase (UDP) (RNDR4), EC 1.17.4.1
   Reduced thioredoxin + UDP -> DUDP + H2O + Oxidized thioredoxin  (cytosol)
   Genes: WP_014134985.1 or WP_014137010.1 or WP_014138459.1 or (WP_014138004.1 and WP_014138005.1)

105. Ribonucleoside-triphosphate reductase (ATP) (flavodoxin) (RNTR1c)
   ATP + Flavodoxin (reduced) - obsolete -> DATP + H2O + Flavodoxin (oxidized) - obsolete  (cytosol)

Genes: WP_014135178.1, WP_014136145.1, WP_081539400.1, WP_014139546.1, WP_014136261.1, WP_014135338.1, WP_014134585.1, WP_014135775.1, WP_014136521.1, WP_014136740.1, WP_014136742.1, WP_014136833.1, WP_014139222.1, WP_014136151.1, WP_014135798.1, WP_014135052.1, WP_014138827.1, WP_014137003.1, WP_014136910.1, WP_014134532.1, WP_014135909.1, WP_014136099.1, WP_014137479.1, WP_014137664.1, WP_014139521.1, WP_051055374.1, WP_014136689.1, WP_014138496.1, WP_081539379.1, WP_014138511.1, WP_014134584.1, WP_014135888.1, WP_014139444.1, WP_014139446.1, WP_033217699.1, WP_014135743.1, WP_014137290.1, WP_014135722.1, WP_014135814.1, WP_014139424.1, WP_014137440.1, WP_014135132.1, WP_014137992.1, WP_014133319.1, WP_014137751.1, WP_014138294.1, WP_014135939.1, WP_014136647.1, WP_014137292.1, WP_014139127.1, WP_014135644.1, WP_014136115.1, WP_014134985.1, WP_014137010.1, WP_014138459.1, WP_014138004.1, WP_014138005.1, WP_014136150.1, WP_014134725.1, WP_014136352.1, WP_014138405.1, WP_014138332.1, WP_014134540.1, WP_014136830.1, WP_014140446.1